Organism: Cellulomonas biazotea. Proteins placed by automatic annotation (unreviewed entries).

Other members. Genes: CBZ_18670 (A0A402DRR9)

Pathway: L-methionine biosynthesis via salvage pathway (amino-acid biosynthesis) in Cellulomonas biazotea.
